Folate Metabolism in Bacillus ndiopicus
Subsystem of EMBL GEMs Bacillus ndiopicus, a genome-scale metabolic model of Bacillus ndiopicus. It holds 8 reactions and 8 genes.
The model file names no subsystems; reactions are grouped by the subsystem or pathway that their identifiers have in BiGG, VMH, KEGG or MetaCyc, so a group may be only a fragment of its pathway.

1. Glycolaldehyde dehydrogenase (GCALDD), EC 1.2.1.21
   Glycolaldehyde + H2O + Nicotinamide adenine dinucleotide -> Glycolate + 2 H+ + Nicotinamide adenine dinucleotide - reduced  (cytosol)
   Genes: WP_042470289.1 or WP_042473234.1

2. 2-amino-4-hydroxy-6-hydroxymethyldihydropteridine diphosphokinase (HPPK)
   ATP + 2 Amino 4 hydroxy 6 hydroxymethyl 7 8 dihydropteridine -> AMP + H+ + 2 Amino 4 hydroxy 6 hydroxymethyl 7 8 dihydropteridine diphosphate  (cytosol)
   Genes: WP_042479019.1

3. Dihydropteroate synthase (FOLD3), EC 2.5.1.15
   4-Aminobenzoate + 2 Amino 4 hydroxy 6 hydroxymethyl 7 8 dihydropteridine diphosphate -> Dihydropteroate + Diphosphate  (cytosol)
   Genes: WP_042479021.1

4. Methylenetetrahydrofolate dehydrogenase (NADP) (MTHFD), EC 1.5.1.5
   5,10-Methylenetetrahydrofolate + Nicotinamide adenine dinucleotide phosphate <-> 5,10-Methenyltetrahydrofolate + Nicotinamide adenine dinucleotide phosphate - reduced  (cytosol)
   Genes: WP_042475298.1

5. Methenyltetrahydrofolate cyclohydrolase (MTHFC), EC 3.5.4.9
   H2O + 5,10-Methenyltetrahydrofolate <-> 10-Formyltetrahydrofolate + H+  (cytosol)
   Genes: WP_042473521.1 or WP_042475298.1

6. 5 10 methylenetetrahydrofolatereductase  NADPH (MTHFR3), EC 1.5.1.20
   2 H+ + 5,10-Methylenetetrahydrofolate + Nicotinamide adenine dinucleotide phosphate - reduced -> 5-Methyltetrahydrofolate + Nicotinamide adenine dinucleotide phosphate  (cytosol)
   Genes: WP_042479173.1

7. Dihydrofolate reductase (DHFOR2)
   7,8-Dihydrofolate + Nicotinamide adenine dinucleotide phosphate <-> Nicotinamide adenine dinucleotide phosphate - reduced + Folate  (cytosol)
   Genes: WP_042473242.1

8. Folate reductase (FOLR2), EC 1.5.1.3
   Nicotinamide adenine dinucleotide phosphate - reduced + Folate -> 7,8-Dihydrofolate + Nicotinamide adenine dinucleotide phosphate  (cytosol)
   Genes: WP_042473242.1